Organism: Leersia perrieri

Inferred computationally, by protein orthology, from the curated rice pathway; names of forms and residue numbers follow that pathway's proteins.

Steps:

Reaction 1: leucodelphinidin+O2+alpha-ketoglutarate->delphinidin+H2O+CO2+succinate
Equation: leucodelphinidin + O2 + 2OG → delphinidin + H2O + CO2 + SUCCA
Compartment: cytosol
Catalysed by: LPERR01G14160, dioxygenase activity
Where:
  leucodelphinidin = flavan-3,3',4,4',5,5',7-heptol
  2OG = 2-oxoglutarate(2-)
  SUCCA = succinate(2-)

Participating genes (1): LPERR01G14160

These steps make up the pathway: Anthocyanin biosynthesis (delphinidin 3-O-glucoside)
Plant Reactome R-LPE-1119514; GO: anthocyanin-containing compound metabolic process (GO:0046283)

Part of: Secondary metabolism